# Protein biosynthesis > ribosome biogenesis > large ribosomal subunit (LSU) > LSU proteome > component uL13

Organism: Lotus japonicus
Source: MapMan bin assignment (MapMan store resource 543)

Genes assigned to this bin (3):
- lotjagi1g1v0586600
- lotjagi3g1v0081900
- lotjagi3g1v0082100

Identifier: 17.1.2.1.12
Parent bin: Protein biosynthesis > ribosome biogenesis > large ribosomal subunit (LSU) > LSU proteome
